A KEGG organism pathway
Organism: Ensifer canadensis (Prokaryotes > Bacteria > Alphaproteobacteria > Ensifer)
Genes are placed on KEGG's reference pathway by orthology. The organism may not use every step.

Genes:
- J3R84_09225: oxidoreductase [K04708; EC 1.1.1.102]
- J3R84_37750: oxidoreductase [K04708; EC 1.1.1.102]
- J3R84_11515: aromatic amino acid lyase [K01745; EC 4.3.1.3]
- J3R84_14485: histidine ammonia-lyase [K01745; EC 4.3.1.3]
- hutH (J3R84_25370): histidine ammonia-lyase [K01745; EC 4.3.1.3]

The pathway described above: Cornified envelope formation - Ensifer canadensis
KEGG pathway ecaa04382
Class: Organismal Systems > Development and regeneration
